MapMan bin: Protein biosynthesis > ribosome biogenesis > small ribosomal subunit (SSU) > SSU processome > pre-40S ribosomal subunit nuclear assembly > UtpC module
Species: Zea mays
Database: MapMan bin assignment (PLAZA 5.0)
Identifier: 17.1.3.2.1.4
Parent bin: Protein biosynthesis > ribosome biogenesis > small ribosomal subunit (SSU) > SSU processome > pre-40S ribosomal subunit nuclear assembly
Child terms with annotated genes: Protein biosynthesis > ribosome biogenesis > small ribosomal subunit (SSU) > SSU processome > pre-40S ribosomal subunit nuclear assembly > UtpC module > assembly factor (UTP22) (1); Protein biosynthesis > ribosome biogenesis > small ribosomal subunit (SSU) > SSU processome > pre-40S ribosomal subunit nuclear assembly > UtpC module > assembly factor (RRP7) (1)

Protein biosynthesis > ribosome biogenesis > small ribosomal subunit (SSU) > SSU processome > pre-40S ribosomal subunit nuclear assembly > UtpC module > assembly factor (UTP22) (1):
LOC100280396

Protein biosynthesis > ribosome biogenesis > small ribosomal subunit (SSU) > SSU processome > pre-40S ribosomal subunit nuclear assembly > UtpC module > assembly factor (RRP7) (1):
- LOC100193550 (rRNA processing 7-like)
